Organism: Prevotella multiformis DSM 16608. Proteins placed by automatic annotation (unreviewed entries).

Sub-pathway: (R)-pantoate from 3-methyl-2-oxobutanoate
Step 1 of 2: 3-methyl-2-oxobutanoate hydroxymethyltransferase (EC 2.1.2.11). Genes: panB (HMPREF9141_1689, F0F7X2)
  (6R)-5,10-methylene-5,6,7,8-tetrahydrofolate + 3-methyl-2-oxobutanoate + H2O = 2-dehydropantoate + (6S)-5,6,7,8-tetrahydrofolate [RHEA:11824]

Sub-pathway: beta-alanine from L-aspartate
Step 1 of 1: aspartate 1-decarboxylase (EC 4.1.1.11). Genes: panD (HMPREF9141_1720, F0F803)
  L-aspartate + H(+) = beta-alanine + CO2 [RHEA:19497]

Sub-pathway: (R)-pantothenate from (R)-pantoate and beta-alanine
Step 1 of 1: pantoate--beta-alanine ligase (AMP-forming) (EC 6.3.2.1). Genes: panC (HMPREF9141_1721, F0F804)
  (R)-pantoate + beta-alanine + ATP = (R)-pantothenate + AMP + diphosphate + H(+) [RHEA:10912]

Pathway: (R)-pantothenate biosynthesis (cofactor biosynthesis) in Prevotella multiformis DSM 16608.
